fosinopril pharmacokinetics pathway
Canis lupus familiaris, Rat Genome Database Pathway Ontology annotations

The pathway of processing - absorption, distribution, metabolism or elimination - of fosinopril, an ACE inhibitor. Genetic variations can result in changes in the availability of the drug.

Identifier: PW:0002023
Parent terms: is a fosinopril drug pathway
Evidence codes: ISO sequence orthology

Genes annotated directly (1):
- ACE (angiotensin I converting enzyme): ISO from SMPDB
